# Protein biosynthesis > ribosome biogenesis > small ribosomal subunit (SSU) > SSU processome > pre-40S ribosomal subunit nuclear assembly > MPP10 module > assembly factor (Imp4)

Organism: Cucumis sativus
Source: MapMan bin assignment (MapMan store resource 536)

Genes assigned to this bin (1):
- csav3_5g024730

Identifier: 17.1.3.2.1.1.2
Parent bin: Protein biosynthesis > ribosome biogenesis > small ribosomal subunit (SSU) > SSU processome > pre-40S ribosomal subunit nuclear assembly > MPP10 module
